Hydrogen sulfide biosynthesis in Pseudogemmobacter humi

Class: Sulfur metabolism. Proteins placed by automatic annotation (unreviewed entries).

Sub-pathway: sulfite from sulfate
Step 1 of 3: sulfate adenylyltransferase (EC 2.7.7.4). Genes: cysD (XINFAN_00311, A0A3P5WYA1)
  sulfate + ATP + H(+) = adenosine 5'-phosphosulfate + diphosphate [RHEA:18133]
Step 1 of 3: sulfate adenylyltransferase (EC 2.7.7.4); adenylyl-sulfate kinase (EC 2.7.1.25). Genes: cysNC (XINFAN_00312, A0A3P5WF63)
  sulfate + ATP + H(+) = adenosine 5'-phosphosulfate + diphosphate [RHEA:18133]
  adenosine 5'-phosphosulfate + ATP = 3'-phosphoadenylyl sulfate + ADP + H(+) [RHEA:24152]
